Organism: Homo sapiens

Predicted complexes listed under this subunit:
- [this subunit], HMGCLL1 [hu.MAP3]

Subunit: ADAMTS4